Organism: Homo sapiens

Components:
1. TOX3 (TOX high mobility group box family member 3, UniProt O15405)
2. TTC29 (Tetratricopeptide repeat protein 29, UniProt Q8NA56)
3. EPB41L4A (Band 4.1-like protein 4A, UniProt Q9HCS5)

hu.MAP: huMAP3_13230.1
Evidence: machine learning method evidence used in automatic assertion (ECO:0008004)

Complex: Predicted complex EPB41L4A-TOX3-TTC29
Complex Portal accession: CPX-23022